Psychrobacter_glaciei_A18_bc62_testmultiplegenomes (TheMEMOLab/SalmonMicrobialGenomeAtlas_SMGA): Cysteine and methionine metabolism
Organism: Psychrobacter glaciei
15 reactions and 16 genes.
The model file names no subsystems; reactions are grouped by the subsystem or pathway that their identifiers have in BiGG, VMH, KEGG or MetaCyc, so a group may be only a fragment of its pathway.

reaction | equation | compartment | EC | gene rule | PMID
R_rxn00141: S Adenosyl L homocysteine hydrolase | H2O + S-Adenosyl-L-homocysteine <=> Adenosine + L-Homocysteine | cytosol | 3.3.1.1 | Psychrobacter_glaciei_A18_bc62__testmultiplegenomes.RAST.CDS.996 | -
R_rxn00693: 5 Methyltetrahydrofolate L homocysteine S methyltransferase | L-Homocysteine + 5-Methyltetrahydrofolate <=> L-Methionine + 5,6,7,8-Tetrahydrofolate | cytosol | 2.1.1.13 | Psychrobacter_glaciei_A18_bc62__testmultiplegenomes.RAST.CDS.2125 or Psychrobacter_glaciei_A18_bc62__testmultiplegenomes.RAST.CDS.2124 | -
R_rxn00126: ATP L methionine S adenosyltransferase | ATP + H2O + L-Methionine => H+ + Phosphate + Diphosphate + S-Adenosyl-L-methionine | cytosol | 2.5.1.6 | Psychrobacter_glaciei_A18_bc62__testmultiplegenomes.RAST.CDS.713 | -
R_rxn03052: 5 Methyltetrahydropteroyltri L glutamate L homocysteine S methyltransferase | L-Homocysteine + 5mthglu <=> L-Methionine + thglu | cytosol | 2.1.1.14 | Psychrobacter_glaciei_A18_bc62__testmultiplegenomes.RAST.CDS.922 or Psychrobacter_glaciei_A18_bc62__testmultiplegenomes.RAST.CDS.921 | -
R_rxn06077: L methionine oxidized thioredoxin S oxidoreductase | H2O + L-Methionine + Oxidized thioredoxin <=> Reduced thioredoxin + L-Methionine Sulfoxide | cytosol | 1.8.4.13, 1.8.4.14 | Psychrobacter_glaciei_A18_bc62__testmultiplegenomes.RAST.CDS.1019 or Psychrobacter_glaciei_A18_bc62__testmultiplegenomes.RAST.CDS.20 | -
R_rxn06078: O acetyl L homoserine acetate lyase L homocysteine forming | O Acetyl L homoserine + Thiosulfate + Reduced thioredoxin => H+ + L-Homocysteine + Acetate + Sulfite + Oxidized thioredoxin | cytosol | - | Psychrobacter_glaciei_A18_bc62__testmultiplegenomes.RAST.CDS.1616 or Psychrobacter_glaciei_A18_bc62__testmultiplegenomes.RAST.CDS.64 | -
R_rxn02246: O3 Acetyl L serine acetate lyase adding hydrogen sulfide | O-Acetyl-L-serine + Thiosulfate <=> H+ + Acetate + S-Sulfo-L-cysteine | cytosol | 2.5.1.47, 2.5.1.48 | Psychrobacter_glaciei_A18_bc62__testmultiplegenomes.RAST.CDS.2220 | -
R_rxn00423: acetyl CoA L serine O acetyltransferase | Acetyl-CoA + L-Serine => CoA + O-Acetyl-L-serine | cytosol | 2.3.1.30 | Psychrobacter_glaciei_A18_bc62__testmultiplegenomes.RAST.CDS.1321 | -
R_rxn00649: O3 acetyl L serine hydrogen sulfide 2 amino 2 carboxyethyltransferase | O-Acetyl-L-serine + Hydrogen sulfide => Acetate + L-Cysteine | cytosol | 2.5.1.47, 2.5.1.65 | Psychrobacter_glaciei_A18_bc62__testmultiplegenomes.RAST.CDS.2220 | -
R_rxn00647: L Cysteine 2 oxoglutarate aminotransferase | 2-Oxoglutarate + L-Cysteine <=> L-Glutamate + Mercaptopyruvate | cytosol | 2.6.1.1, 2.6.1.3 | Psychrobacter_glaciei_A18_bc62__testmultiplegenomes.RAST.CDS.955 or Psychrobacter_glaciei_A18_bc62__testmultiplegenomes.RAST.CDS.593 | -
R_rxn15395: O Succinyl L homoserine succinate lyase adding cysteine | L-Cysteine + O-Succinyl-L-homoserine <=> H+ + Succinate + L-Cystathionine | cytosol | 2.5.1.48, 4.2.99.9 | Psychrobacter_glaciei_A18_bc62__testmultiplegenomes.RAST.CDS.1616 or Psychrobacter_glaciei_A18_bc62__testmultiplegenomes.RAST.CDS.64 | -
R_rxn01022: S methyl 5 thioadenosine phosphate S methyl 5 thio alpha D ribosyl transferase | Phosphate + 5-Methylthioadenosine <=> Adenine + 5-Methylthio-5-deoxy-D-ribose 1-phosphate | cytosol | 2.4.2.28 | Psychrobacter_glaciei_A18_bc62__testmultiplegenomes.RAST.CDS.1675 | -
R_rxn01303: Acetyl CoA L homoserine O acetyltransferase | Acetyl-CoA + L-Homoserine => CoA + O Acetyl L homoserine | cytosol | 2.3.1.31 | Psychrobacter_glaciei_A18_bc62__testmultiplegenomes.RAST.CDS.2183 | -
R_rxn00952: O acetyl L homoserine hydrogen sulfide S 3 amino 3 carboxypropyltransferase | Hydrogen sulfide + O Acetyl L homoserine => L-Homocysteine + Acetate | cytosol | 2.5.1.49, 4.2.99.10 | Psychrobacter_glaciei_A18_bc62__testmultiplegenomes.RAST.CDS.1616 or Psychrobacter_glaciei_A18_bc62__testmultiplegenomes.RAST.CDS.64 | -
R_rxn05957: O4 succinyl L homoserine hydrogen sulfide S 3 amino 3 carboxypropyltransferase | Hydrogen sulfide + O-Succinyl-L-homoserine => L-Homocysteine + Succinate | cytosol | 2.5.1.-, 2.5.1.48 | Psychrobacter_glaciei_A18_bc62__testmultiplegenomes.RAST.CDS.1616 or Psychrobacter_glaciei_A18_bc62__testmultiplegenomes.RAST.CDS.64 | -

Genes: Psychrobacter_glaciei_A18_bc62__testmultiplegenomes.RAST.CDS.713, Psychrobacter_glaciei_A18_bc62__testmultiplegenomes.RAST.CDS.996, Psychrobacter_glaciei_A18_bc62__testmultiplegenomes.RAST.CDS.1321, Psychrobacter_glaciei_A18_bc62__testmultiplegenomes.RAST.CDS.955, Psychrobacter_glaciei_A18_bc62__testmultiplegenomes.RAST.CDS.593, Psychrobacter_glaciei_A18_bc62__testmultiplegenomes.RAST.CDS.2220, Psychrobacter_glaciei_A18_bc62__testmultiplegenomes.RAST.CDS.2125, Psychrobacter_glaciei_A18_bc62__testmultiplegenomes.RAST.CDS.2124, Psychrobacter_glaciei_A18_bc62__testmultiplegenomes.RAST.CDS.1616, Psychrobacter_glaciei_A18_bc62__testmultiplegenomes.RAST.CDS.64, Psychrobacter_glaciei_A18_bc62__testmultiplegenomes.RAST.CDS.1675, Psychrobacter_glaciei_A18_bc62__testmultiplegenomes.RAST.CDS.2183, Psychrobacter_glaciei_A18_bc62__testmultiplegenomes.RAST.CDS.922, Psychrobacter_glaciei_A18_bc62__testmultiplegenomes.RAST.CDS.921, Psychrobacter_glaciei_A18_bc62__testmultiplegenomes.RAST.CDS.1019, Psychrobacter_glaciei_A18_bc62__testmultiplegenomes.RAST.CDS.20